One subsystem of Nitrospira sp. isolate NOB03 (Dengtongchu/Genome-metabolic-model), a genome-scale metabolic model of Nitrospira sp.: 31 reactions and 15 genes.
The model file names no subsystems; reactions are grouped by the subsystem or pathway that their identifiers have in BiGG, VMH, KEGG or MetaCyc, so a group may be only a fragment of its pathway.

1. Acetaldehyde reversible transport
   Acetaldehyde [extracellular space] ⇌ Acetaldehyde [cytosol]
   Genes: none (spontaneous)

2. L arganine reversible transport via proton symport
   L-Arginine [extracellular space] + H+ [extracellular space] → L-Arginine [cytosol] + H+ [cytosol]
   Genes: MEX5218298_1

3. Benzoate transport (diffusion)
   Benzoate [extracellular space] ⇌ Benzoate [cytosol]
   Genes: none (spontaneous)

4. Cytidine transport in via sodium symport
   Cytidine [extracellular space] + Sodium [extracellular space] → Cytidine [cytosol] + Sodium [cytosol]
   Genes: MEX5220174_1 or MEX5220182_1

5. Deoxyadenosine transport in via proton symport
   Deoxyadenosine [extracellular space] + H+ [extracellular space] → Deoxyadenosine [cytosol] + H+ [cytosol]
   Genes: MEX5220174_1

6. Deoxycytidine transport in via proton symport
   Deoxycytidine [extracellular space] + H+ [extracellular space] → Deoxycytidine [cytosol] + H+ [cytosol]
   Genes: MEX5220174_1

7. Deoxyuridine transport in via proton symport
   Deoxyuridine [extracellular space] + H+ [extracellular space] → Deoxyuridine [cytosol] + H+ [cytosol]
   Genes: MEX5220174_1

8. Iron  II  transport
   Fe2+ [extracellular space] → Fe2+ [cytosol]
   Genes: MEX5217616_1 or MEX5218213_1

9. Formate transport via diffusion
   Formate [cytosol] → Formate [extracellular space]
   Genes: MEX5217856_1

10. Guanosine transport in via proton symport
   Guanosine [extracellular space] + H+ [extracellular space] → Guanosine [cytosol] + H+ [cytosol]

11. H2O transport via diffusion
   H2O [extracellular space] ⇌ H2O [cytosol]
   Genes: none (spontaneous)

12. Sodium transport (uniport)
   Sodium [extracellular space] → Sodium [cytosol]
   Genes: MEX5218451_1

13. Sodium proton antiporter  HNA is 11
   H+ [extracellular space] + Sodium [cytosol] → H+ [cytosol] + Sodium [extracellular space]
   Genes: MEX5217491_1 or MEX5220107_1

14. Ammonia reversible transport
   Ammonium [extracellular space] ⇌ Ammonium [cytosol]
   Genes: MEX5219442_1 or MEX5219448_1

15. Nmntp
   H+ [extracellular space] + NMN [extracellular space] → H+ [cytosol] + NMN [cytosol]

16. Phosphate reversible transport via symport
   H+ [extracellular space] + Phosphate [extracellular space] → H+ [cytosol] + Phosphate [cytosol]
   Genes: MEX5219008_1

17. Putrescine/ornithine antiporter
   Ornithine [cytosol] + Putrescine [extracellular space] ⇌ Ornithine [extracellular space] + Putrescine [cytosol]
   Genes: MEX5220085_1

18. Pyruvate transport in via proton symport
   H+ [extracellular space] + Pyruvate [extracellular space] → H+ [cytosol] + Pyruvate [cytosol]
   Genes: MEX5216906_1

19. Spermidine transport in via proton antiport
   H+ [extracellular space] + Spermidine [cytosol] → H+ [cytosol] + Spermidine [extracellular space]

20. Thymidine transport in via sodium symport
   Sodium [extracellular space] + Thymidine [extracellular space] → Sodium [cytosol] + Thymidine [cytosol]
   Genes: MEX5220174_1 or MEX5220182_1

21. Urea transport via facilitate diffusion
   Urea [extracellular space] ⇌ Urea [cytosol]
   Genes: MEX5219457_1

22. Uridine transport in via proton symport
   H+ [extracellular space] + Uridine [extracellular space] → H+ [cytosol] + Uridine [cytosol]
   Genes: MEX5220174_1

Boundary reactions, cytosol, both ways: (R)-Propane-1,2-diol; 2 methylbutyraldehyde; N-Formimidoyl-L-glutamate; Phenylacetaldehyde.

Boundary reactions, extracellular space, both ways: L Arabinitol; Guanine; Nicotinate; Protoheme; D-Xylose.

Genes: MEX5218298_1, MEX5220174_1, MEX5220182_1, MEX5217616_1, MEX5218213_1, MEX5217856_1, MEX5218451_1, MEX5217491_1, MEX5220107_1, MEX5219442_1, MEX5219448_1, MEX5219008_1, MEX5220085_1, MEX5216906_1, MEX5219457_1

Subsystem: Transport, extracellular